Organism: Rattus norvegicus (translated from human by orthology)
Evidence: text mining, prediction, high-throughput screens or automatic expansion of pathway diagrams; not curated as such by hand

Text-mined or predicted regulation:
A6JJR8 acts on [this gene product] [NetworKIN; PMID 17570479]
Cdk2 acts on [this gene product] [NetworKIN; PMID 17570479]
Gsk3b acts on [this gene product] [NetworKIN; PMID 17570479]
Ppm1d acts on [this gene product] [REACH; PMID 25659035]
Cux1 induces transcription of [this gene product] [ExTRI; PMID 21672609, 22209758]
A6HBN7 induces transcription of [this gene product] [ExTRI; PMID 22209758]
Sp1 (Transcription factor Sp1) induces transcription of [this gene product] [ExTRI; PMID 23295648]
Tp53 (Cellular tumor antigen p53) induces transcription of [this gene product] [ExTRI; PMID 15339933]
Ttf1 induces transcription of [this gene product] [ExTRI; PMID 22209758]
Transcription factors without a cited paper, each regulates transcription of [this gene product]: Egr1, Fos, Foxp1, Mitf, Spi1 [PAZAR, DoRothEA confidence D]; Myc [RegNetwork, TRED, DoRothEA confidence D]; Yy1 [ENCODE-proximal]; Zfp263 [ARACNe-GTEx, PAZAR, DoRothEA confidence D]

Target: Daxx
Identifier: A0A8I6GLP1